Secondary bile acid biosynthesis - Streptococcus alactolyticus
KEGG pathway sacy00121
Organism: Streptococcus alactolyticus (Prokaryotes > Bacteria > Bacilli > Streptococcus)
Genes are placed on KEGG's reference pathway by orthology. The organism may not use every step.
Class: Metabolism > Lipid metabolism

[Genes]
bsh (O6R09_03380): choloylglycine hydrolase [K01442; EC 3.5.1.24]
bsh (O6R09_05445): choloylglycine hydrolase [K01442; EC 3.5.1.24]
